One subsystem of EMBL GEMs Streptomyces avermitilis MA 4680 NBRC 14893, a genome-scale metabolic model of Streptomyces avermitilis MA 4680 NBRC 14893: 7 reactions and 13 genes.
The model file names no subsystems; reactions are grouped by the subsystem or pathway that their identifiers have in BiGG, VMH, KEGG or MetaCyc, so a group may be only a fragment of its pathway.

1. Glycerol-3-phosphate dehydrogenase (FAD), EC 1.1.99.5
   FAD + Glycerol 3-phosphate -> Dihydroxyacetone phosphate + FADH2  (cytosol)
   Genes: WP_010988063.1

2. Gamma-hydroxybutyrate dehydrogenase (NADPH), EC 1.1.1.-, 1.1.1.
   H+ + NADPH + Succinic semialdehyde <-> Gamma-hydroxybutyrate + NADP+  (cytosol)
   Genes: WP_010982981.1

3. Isobutyryl-CoA mutase, EC 5.4.99.13
   Butanoyl-CoA <-> Isobutyryl-CoA  (cytosol)
   Genes: WP_010984813.1 and WP_010984891.1

4. Inositol 2-dehydrogenase, EC 1.1.1.18
   Myo-Inositol + NAD+ -> H+ + NADH + 2-Inosose  (cytosol)
   Genes: WP_010982672.1 or WP_010983264.1 or WP_010983425.1

5. 3-oxoacid CoA-transferase (Succinyl-CoA: acetoacetate), EC 2.8.3.5
   Acetoacetate + Succinyl-CoA -> Acetoacetyl-CoA + Succinate  (cytosol)
   Genes: WP_010983139.1 and WP_010983140.1

6. Fumarate reductase / succinate dehydrogenase (irreversible) (periplasmic, membrane potential dissipating)
   Menaquinone 8 [cytosol] + Succinate [cytosol] + 2 H+ [periplasm] -> Fumarate [cytosol] + 2 H+ [cytosol] + Menaquinol 8 [cytosol]
   Genes: WP_010988703.1 and WP_010988704.1 and WP_037647097.1

7. Pyruvate,phosphate dikinase., EC 2.7.9.1
   ATP + Phosphate + Pyruvate -> AMP + H+ + Phosphoenolpyruvate + Diphosphate  (cytosol)
   Genes: WP_010987056.1

Subsystem: Central Metabolism